Cupriavidus necator ALE26
=========================

Carbohydrate-active enzymes of this genome, by CAZy family (locus or protein name [GenBank protein]).
Taxonomy ID: 106590
Lineage: cellular organisms; Bacteria; Pseudomonadati; Pseudomonadota; Betaproteobacteria; Burkholderiales; Burkholderiaceae; Cupriavidus
Glycoside Hydrolases (GH) in 27 proteins; GlycosylTransferases (GT) in 50 proteins; Carbohydrate Esterases (CE) in 6 proteins; Carbohydrate-Binding Modules (CBM) in 8 proteins

GH2 (1): QWP09_19215 [WKA44071.1]
GH3 (1): QWP09_13055 (NagZ) [WKA39807.1]
GH13 (3): QWP09_27150 (TreY) [WKA43097.1]; QWP09_27115 [WKA43090.1]; QWP09_27120 (TreS) [WKA43091.1]
GH15 (1): QWP09_02155 [WKA41356.1]
GH23 (7): QWP09_13645 [WKA39919.1]; QWP09_16565 [WKA40480.1]; QWP09_14620 [WKA40104.1]; QWP09_12660 [WKA39737.1]; QWP09_01250 [WKA41187.1]; QWP09_05005 [WKA41898.1]; QWP09_03540 [WKA41622.1]
GH37 (1): QWP09_29810 (TreF) [WKA43598.1]
GH73 (1): QWP09_20495 (FlgJ) [WKA44316.1]
GH77 (1): QWP09_27135 (MalQ) [WKA43094.1]
GH102 (1): QWP09_16925 [WKA40542.1]
GH103 (1): QWP09_04075 (MltB) [WKA41725.1]
GH104 (1): QWP09_25880 [WKA42864.1]
GH114 (1): QWP09_17175 [WKA40590.1]
GH166+CE21 (1): QWP09_30345 [WKA45396.1]
GH186 (2): QWP09_25455 [WKA45251.1]; QWP09_27940 [WKA43247.1]
GHnc (1): QWP09_07905 (MltG) [WKA42438.1]
GT1 (1): QWP09_00480 [WKA41037.1]
GT2 (11): QWP09_30160 [WKA43662.1]; QWP09_25460 (MdoH) [WKA45252.1]; QWP09_19335 [WKA44094.1]; QWP09_23155 [WKA44817.1]; QWP09_14800 [WKA40138.1]; QWP09_09510 [WKA42696.1]; QWP09_09505 [WKA42695.1]; QWP09_03650 [WKA41644.1]; QWP09_27530 [WKA43169.1]; QWP09_27625 [WKA43186.1]; QWP09_04550 [WKA41815.1]
GT4 (13): QWP09_19280 [WKA44083.1]; QWP09_20650 (SenB) [WKA45327.1]; QWP09_30320 (PelF) [WKA43693.1]; QWP09_19260 [WKA44079.1]; QWP09_14765 [WKA40131.1]; QWP09_14775 [WKA40133.1]; QWP09_14815 [WKA40141.1]; QWP09_14740 [WKA40126.1]; QWP09_14820 [WKA40142.1]; QWP09_05195 [WKA41933.1]; QWP09_09520 [WKA42698.1]; QWP09_09515 [WKA42697.1]; QWP09_04545 [WKA41814.1]
GT4+GT4 (1): QWP09_14835 [WKA40145.1]
GT9 (3): QWP09_14750 (WaaC) [WKA40128.1]; QWP09_04565 (WaaC) [WKA41817.1]; QWP09_02815 (WaaF) [WKA41481.1]
GT19 (1): QWP09_10465 (LpxB) [WKA39338.1]
GT20 (1): QWP09_02160 (OtsA) [WKA41357.1]
GT21 (1): QWP09_30180 (HpnI) [WKA43666.1]
GT25 (1): QWP09_04555 [WKA41816.1]
GT28 (1): QWP09_16715 (MurG) [WKA40508.1]
GT30 (1): QWP09_14745 (WaaA) [WKA40127.1]
GT35 (1): QWP09_27140 [WKA43095.1]
GT51 (7): QWP09_29480 [WKA43537.1]; QWP09_30065 [WKA43646.1]; QWP09_29170 [WKA43480.1]; QWP09_18760 (PbpC) [WKA40877.1]; QWP09_17570 [WKA40664.1]; QWP09_03345 [WKA41585.1]; QWP09_16140 (MtgA) [WKA42814.1]
GT83 (2): QWP09_27515 [WKA43166.1]; QWP09_07195 [WKA42746.1]
GT104 (1): QWP09_13045 (EarP) [WKA39805.1]
GT119 (2): QWP09_00585 (RodA) [WKA41058.1]; QWP09_16720 (FtsW) [WKA40509.1]
GT121 (2): QWP09_14735 [WKA40125.1]; QWP09_02775 [WKA41473.1]
CE4 (3): QWP09_31735 (PuuE) [WKA45407.1]; QWP09_05085 (PuuE) [WKA41913.1]; QWP09_27660 [WKA43193.1]
CE9 (1): QWP09_01585 (NagA) [WKA41249.1]
CE11 (1): QWP09_16680 (LpxC) [WKA40501.1]
CBM48+GH13 (3): QWP09_27130 (GlgX) [WKA43093.1]; QWP09_27145 (TreZ) [WKA43096.1]; QWP09_27125 (GlgB) [WKA43092.1]
CBM50 (5): QWP09_30305 [WKA43690.1]; QWP09_12190 [WKA39654.1]; QWP09_18895 [WKA40902.1]; QWP09_05895 [WKA42064.1]; QWP09_05255 (LysM) [WKA41944.1]